Organism: Brassica rapa
Source: MapMan bin assignment (PLAZA 5.0)

Genes assigned to this bin (2):
- BraA05t19136Z
- BraA03t11777Z

MapMan bin: Cellular respiration > tricarboxylic acid cycle > succinate dehydrogenase complex > components > component SDH8
Identifier: 2.3.6.1.8
Parent bin: Cellular respiration > tricarboxylic acid cycle > succinate dehydrogenase complex > components
